Valine, leucine and isoleucine biosynthesis - Alistipes ihumii
KEGG pathway aiu00290
Organism: Alistipes ihumii (Prokaryotes > Bacteria > Bacteroidota > Alistipes)
Projected from a reference pathway through KEGG orthologs, so not all of it need apply to this organism.
Class: Metabolism > Amino acid metabolism

Valine/isoleucine biosynthesis, pyruvate => valine / 2-oxobutanoate => isoleucine (module M00019, complete in this genome)
1. Pyruvate => (S)-2-Acetolactate. (S)-2-Acetolactate + CO2 <=> 2 Pyruvate (R00226, EC 2.2.1.6). Catalysed by acetolactate synthase I/II/III large subunit: ilvB (NQ491_04035); acetolactate synthase I/III small subunit: ilvN (NQ491_04040).
2. (S)-2-Acetolactate <=> 3-Hydroxy-3-methyl-2-oxobutanoic acid (R05071, EC 1.1.1.86). Catalysed by ketol-acid reductoisomerase: ilvC (NQ491_04045).
3. 3-Hydroxy-3-methyl-2-oxobutanoic acid <=> (R)-2,3-Dihydroxy-3-methylbutanoate. (R)-2,3-Dihydroxy-3-methylbutanoate + NADP+ <=> 3-Hydroxy-3-methyl-2-oxobutanoic acid + NADPH + H+ (R04440, EC 1.1.1.86). Catalysed by ketol-acid reductoisomerase: ilvC.
- Alternative to steps 2-3: (S)-2-Acetolactate => (R)-2,3-Dihydroxy-3-methylbutanoate. (R)-2,3-Dihydroxy-3-methylbutanoate + NADP+ <=> (S)-2-Acetolactate + NADPH + H+ (R04439, EC 1.1.1.86). Catalysed by ketol-acid reductoisomerase: ilvC.
4. (R)-2,3-Dihydroxy-3-methylbutanoate => 3-Methyl-2-oxobutanoic acid. (R)-2,3-Dihydroxy-3-methylbutanoate <=> 3-Methyl-2-oxobutanoic acid + H2O (R04441, EC 4.2.1.9). Catalysed by dihydroxy-acid dehydratase: ilvD (NQ491_04030).
5. 3-Methyl-2-oxobutanoic acid => L-Valine. L-Valine + 2-Oxoglutarate <=> 3-Methyl-2-oxobutanoic acid + L-Glutamate (R01214, EC 2.6.1.42). Catalysed by branched-chain amino acid aminotransferase: NQ491_06410.
6. New starting compound: 2-Oxobutanoate => (S)-2-Aceto-2-hydroxybutanoate. Pyruvate + 2-Oxobutanoate <=> (S)-2-Aceto-2-hydroxybutanoate + CO2 (R08648, EC 2.2.1.6). Catalysed by acetolactate synthase I/II/III large subunit: ilvB; acetolactate synthase I/III small subunit: ilvN.
7. (S)-2-Aceto-2-hydroxybutanoate <=> (R)-3-Hydroxy-3-methyl-2-oxopentanoate (R05069, EC 1.1.1.86). Catalysed by ketol-acid reductoisomerase: ilvC.
8. (R)-3-Hydroxy-3-methyl-2-oxopentanoate <=> (R)-2,3-Dihydroxy-3-methylpentanoate. (R)-2,3-Dihydroxy-3-methylpentanoate + NADP+ <=> (R)-3-Hydroxy-3-methyl-2-oxopentanoate + NADPH + H+ (R05068, EC 1.1.1.86). Catalysed by ketol-acid reductoisomerase: ilvC.
9. (R)-2,3-Dihydroxy-3-methylpentanoate => (S)-3-Methyl-2-oxopentanoic acid. (R)-2,3-Dihydroxy-3-methylpentanoate <=> (S)-3-Methyl-2-oxopentanoic acid + H2O (R05070, EC 4.2.1.9). Catalysed by dihydroxy-acid dehydratase: ilvD.
10. (S)-3-Methyl-2-oxopentanoic acid => L-Isoleucine. L-Isoleucine + 2-Oxoglutarate <=> (S)-3-Methyl-2-oxopentanoic acid + L-Glutamate (R02199, EC 2.6.1.42). Catalysed by branched-chain amino acid aminotransferase: NQ491_06410.

Isoleucine biosynthesis, pyruvate => 2-oxobutanoate (module M00535, complete in this genome)
1. Pyruvate => (R)-2-Methylmalate. Acetyl-CoA + Pyruvate + H2O <=> (R)-2-Methylmalate + CoA (R07399, EC 2.3.3.21). Catalysed by (R)-citramalate synthase: NQ491_02950.
2. (R)-2-Methylmalate => 2-Methylmaleate. (R)-2-Methylmalate <=> 2-Methylmaleate + H2O (R03896, EC 4.2.1.35). Catalysed by 3-isopropylmalate/(R)-2-methylmalate dehydratase large subunit: leuC (NQ491_02960); 3-isopropylmalate/(R)-2-methylmalate dehydratase small subunit: leuD (NQ491_02955).
3. 2-Methylmaleate => D-erythro-3-Methylmalate. 2-Methylmaleate + H2O <=> D-erythro-3-Methylmalate (R03898, EC 4.2.1.35). Catalysed by 3-isopropylmalate/(R)-2-methylmalate dehydratase large subunit: leuC; 3-isopropylmalate/(R)-2-methylmalate dehydratase small subunit: leuD.
4. D-erythro-3-Methylmalate => 2-Oxobutanoate. 2-Oxobutanoate + CO2 + NADH + H+ <=> D-erythro-3-Methylmalate + NAD+ (R00994, EC 1.1.1.85). Catalysed by 3-isopropylmalate dehydrogenase: leuB (NQ491_03965).

Leucine biosynthesis, 2-oxoisovalerate => 2-oxoisocaproate (module M00432, complete in this genome)
1. 3-Methyl-2-oxobutanoic acid + Acetyl-CoA => alpha-Isopropylmalate. alpha-Isopropylmalate + CoA <=> Acetyl-CoA + 3-Methyl-2-oxobutanoic acid + H2O (R01213, EC 2.3.3.13). Catalysed by 2-isopropylmalate synthase: NQ491_02965.
2. alpha-Isopropylmalate <=> (2R,3S)-3-Isopropylmalate. alpha-Isopropylmalate <=> 2-Isopropylmaleate + H2O (R03968, EC 4.2.1.33). Catalysed by 3-isopropylmalate/(R)-2-methylmalate dehydratase large subunit: leuC; 3-isopropylmalate/(R)-2-methylmalate dehydratase small subunit: leuD. Then: (2R,3S)-3-Isopropylmalate <=> 2-Isopropylmaleate + H2O (R04001, EC 4.2.1.33). Catalysed by 3-isopropylmalate/(R)-2-methylmalate dehydratase large subunit: leuC; 3-isopropylmalate/(R)-2-methylmalate dehydratase small subunit: leuD.
3. (2R,3S)-3-Isopropylmalate => 4-Methyl-2-oxopentanoate. (2R,3S)-3-Isopropylmalate + NAD+ <=> (2S)-2-Isopropyl-3-oxosuccinate + NADH + H+ (R04426, EC 1.1.1.85). Catalysed by 3-isopropylmalate dehydrogenase: leuB. Then: 4-Methyl-2-oxopentanoate + CO2 <=> (2S)-2-Isopropyl-3-oxosuccinate (R01652). Non-enzymatic.

Further reactions
- L-Leucine <=> 4-Methyl-2-oxopentanoate. L-Leucine + 2-Oxoglutarate <=> 4-Methyl-2-oxopentanoate + L-Glutamate (R01090, EC 2.6.1.42). Catalysed by branched-chain amino acid aminotransferase: NQ491_06410.

Modules complete in this genome
- Valine/isoleucine biosynthesis, pyruvate => valine / 2-oxobutanoate => isoleucine (M00019)
- Isoleucine biosynthesis, pyruvate => 2-oxobutanoate (M00535)
- Leucine biosynthesis, 2-oxoisovalerate => 2-oxoisocaproate (M00432)
